Redox homeostasis > ascorbate-based redox regulation > ascorbate metabolism > L-galactose biosynthesis pathway > L-galactose-1-phosphate phosphatase (VTC4)
Glycine max, MapMan bin assignment (PLAZA 5.0)

Identifier: 10.5.6.1.6
Parent bin: Redox homeostasis > ascorbate-based redox regulation > ascorbate metabolism > L-galactose biosynthesis pathway

Genes assigned to this bin (3):
- LOC100790820 (inositol monophosphatase)
- LOC100799849 (inositol-phosphate phosphatase)
- LOC100817591 (inositol-phosphate phosphatase)
